Organism: Bacillus subtilis sub subtilis 168, genome GCF_000009045.1 (Bacilli); 7 of 8 orthologous groups of one pathway present.

- Zwf, Glucose-6-phosphate dehydrogenase (COG0364; EC 1.1.1.49): BSU_23850 (NP_390266.2, 489 aa)
- Pgl, 6-phosphogluconolactonase (COG0363; EC 3.1.1.31): BSU_02360 (NP_388118.1, 249 aa), BSU_35020 (NP_391382.1, 242 aa)
- Gnd, 6-phosphogluconate dehydrogenase (COG0362; EC 1.1.1.44): BSU_23860 (NP_390267.2, 469 aa), BSU_40080 (NP_391888.1, 468 aa)
- Rpe, Ribulose-5-phosphate 3-epimerase (COG0036; EC 5.1.3.1): BSU_15790 (NP_389461.1, 217 aa)
- RpiB, Ribose 5-phosphate isomerase B (COG0698; EC 5.3.1.6): BSU_36920 (NP_391573.1, 149 aa)
- TktA, Transketolase (COG0021; EC 2.2.1.1): BSU_17890 (NP_389672.1, 667 aa)
- TalB, Transaldolase (COG0176; EC 2.2.1.2): BSU_37110 (NP_391592.3, 212 aa)
Not found in this genome: RpiA (COG0120)

Pathway or system: Pentose phosphate pathway.
